Organism: Spiroplasma helicoides. Proteins placed by automatic annotation (unreviewed entries).

Sub-pathway: acetyl-CoA from acetate
Step 1 of 2: acetate kinase (EC 2.7.2.1). Genes: ackA (SHELI_v1c08240, A0A1B3SLH5)
  acetate + ATP = acetyl phosphate + ADP [RHEA:11352]

Pathway: acetyl-CoA biosynthesis (metabolic intermediate biosynthesis) in Spiroplasma helicoides.
